One subsystem of EMBL GEMs Octadecabacter arcticus 238, a genome-scale metabolic model of Octadecabacter arcticus 238: 17 reactions and 14 genes.
The model file names no subsystems; reactions are grouped by the subsystem or pathway that their identifiers have in BiGG, VMH, KEGG or MetaCyc, so a group may be only a fragment of its pathway.

- Acetyl-CoA + L-Homoserine <=> Coenzyme A + O Acetyl L homoserine in the cytosol. Homoserine O trans acetylase (EC 2.3.1.31), encoded by WP_015494190.1 or WP_015495127.1 or WP_015497635.1.
- Hydrogen sulfide + O Acetyl L homoserine => Acetate + H+ + L-Homocysteine in the cytosol. O acetylhomoserine  thiol  lyase (EC 2.5.1.49), encoded by WP_015494190.1.
- S-Adenosyl-L-homocysteine + H2O <=> Adenosine + L-Homocysteine in the cytosol. Adenosylhomocysteinase (EC 3.3.1.1), encoded by WP_015497072.1.
- S-Adenosyl-L-methionine + L-Homocysteine => S-Adenosyl-L-homocysteine + H+ + L-Methionine in the cytosol. Homocysteine S-methyltransferase (EC 2.1.1.10), encoded by WP_015496986.1.
- S-Adenosyl-L-methionine + Cytosine <=> S-Adenosyl-L-homocysteine + H+ + 5-Methylcytosine in the cytosol. Cytosine 5 methyltransferase (EC 2.1.1.37), no gene assigned.
- ATP + H2O + L-Methionine => S-Adenosyl-L-methionine + Phosphate + Diphosphate in the cytosol. Methionine adenosyltransferase (EC 2.5.1.6), encoded by WP_015496078.1.
- H2O + L-Methionine => 2-Oxobutanoate + Ammonium + Methanethiol in the cytosol. Methionine g lyase (EC 4.4.1.11), encoded by WP_015495168.1.
- Hydrogen peroxide + L-Methionine => H2O + L-Methionine Sulfoxide in the cytosol. Methionine oxidation (spontaneous), spontaneous (no gene).
- L-Methionine Sulfoxide + Reduced thioredoxin => H2O + L-Methionine + Oxidized thioredoxin in the cytosol. L-methionine-S-oxide reductase (EC 1.8.4.14), encoded by WP_015497581.1 or WP_015497582.1.
- Hydrogen peroxide + L-Methionine => H2O + L-methionine-R-sulfoxide in the cytosol. Methionine oxidation 2 (spontaneous), spontaneous (no gene).
- L-methionine-R-sulfoxide + Reduced thioredoxin => H2O + L-Methionine + Oxidized thioredoxin in the cytosol. L-methionine-R-sulfoxide reductase (EC 1.8.4.14), encoded by WP_015495679.1 or WP_015497581.1 or (WP_015495679.1 and WP_015497004.1) or (WP_015495679.1 and WP_015497239.1).
- 5-Methyltetrahydrofolate + L-Homocysteine => H+ + L-Methionine + 5,6,7,8-Tetrahydrofolate in the cytosol. Methionine synthase (EC 2.1.1.13), encoded by WP_015495333.1.
- L-Homoserine + Succinyl-CoA => Coenzyme A + O-Succinyl-L-homoserine in the cytosol. Homoserine O-succinyltransferase (EC 2.3.1.46), encoded by WP_015495127.1.
- L-Cysteine + O-Succinyl-L-homoserine => L-Cystathionine + H+ + Succinate in the cytosol. O-succinylhomoserine lyase (L-cysteine) (EC 2.5.1.48), encoded by WP_015494190.1.
- L-Cystathionine + H2O => L-Homocysteine + Ammonium + Pyruvate in the cytosol. Cystathionine b-lyase (EC 4.4.1.8), encoded by WP_015493710.1 or WP_015494190.1 or WP_015495168.1.
- Hydrogen sulfide + O-Succinyl-L-homoserine => H+ + L-Homocysteine + Succinate in the cytosol. O-succinylhomoserine lyase (H2S) (EC 2.5.1.48), encoded by WP_015494190.1.
- H2O + O-Succinyl-L-homoserine => 2-Oxobutanoate + H+ + Ammonium + Succinate in the cytosol. O succinylhomoserine lyase  elimination   reversible (EC 4.2.99.9), encoded by WP_015495168.1.

Genes: WP_015497072.1, WP_015494190.1, WP_015493710.1, WP_015495168.1, WP_015496986.1, WP_015495127.1, WP_015497635.1, WP_015496078.1, WP_015495333.1, WP_015497581.1, WP_015497582.1, WP_015495679.1, WP_015497004.1, WP_015497239.1

Subsystem: Methionine Metabolism